Organism: Halomonas chromatireducens. Proteins placed by automatic annotation (unreviewed entries).

Sub-pathway: FMN from riboflavin (ATP route)
Step 1 of 1: riboflavin kinase (EC 2.7.1.26); FAD synthase (EC 2.7.7.2). Genes: ribF (LOKO_00174, A0A120JVI6)
  riboflavin + ATP = FMN + ADP + H(+) [RHEA:14357]
  FMN + ATP + H(+) = FAD + diphosphate [RHEA:17237]

Pathway: FMN biosynthesis (cofactor biosynthesis) in Halomonas chromatireducens.
